A KEGG organism pathway
Organism: Bombus impatiens (common eastern bumble bee) (Eukaryotes > Animals > Insects > Hymenoptera)
Genes are placed on KEGG's reference pathway by orthology. The organism may not use every step.

Reactions:
L-Cysteine => 3-Sulfino-L-alanine. L-Cysteine + Oxygen <=> 3-Sulfino-L-alanine (R00893, EC 1.13.11.20). Catalysed by cysteine dioxygenase: 100743166.
L-Cysteate => Taurine. L-Cysteate <=> Taurine + CO2 (R01682, EC 4.1.1.15, 4.1.1.29). Catalysed by glutamate decarboxylase: Gad1 (100740119); sulfinoalanine decarboxylase / aspartate 1-decarboxylase: 100741575, black (100743900), 100748930.
Taurine => 5-L-Glutamyl-taurine. (5-L-Glutamyl)-peptide + Taurine <=> Peptide + 5-L-Glutamyl-taurine (R01687, EC 2.3.2.2). Catalysed by gamma-glutamyltranspeptidase / glutathione hydrolase / leukotriene-C4 hydrolase: 100741731, 100744937.
3-Sulfino-L-alanine => Hypotaurine. 3-Sulfino-L-alanine <=> Hypotaurine + CO2 (R02466, EC 4.1.1.15, 4.1.1.29). Catalysed by glutamate decarboxylase: Gad1; sulfinoalanine decarboxylase / aspartate 1-decarboxylase: 100741575, black, 100748930.
Cysteamine => Hypotaurine. Cysteamine + Oxygen <=> Hypotaurine (R02467, EC 1.13.11.19). Catalysed by cysteamine dioxygenase: 100746274.

The pathway described above: Taurine and hypotaurine metabolism - Bombus impatiens (common eastern bumble bee)
KEGG pathway bim00430
Class: Metabolism > Metabolism of other amino acids
